Organism: Selaginella moellendorffii. PlantSEED functional roles with their genes and reactions; genes were assigned by protein similarity to curated Arabidopsis enzymes.

UDP-sulfoquinovose synthase (EC 3.13.1.1)
  genes: 179226
  H2O + UDP-6-sulfoquinovose => UDP-glucose + Sulfite
Omega-6 fatty acid desaturase (EC 1.14.19.-)
  genes: 122097, 13166, 111378, 111460, 163663
  O2 + Donor-H2 + Oleoyl-groups <=> 2 H2O + Acceptor + Linoleoyl-groups
  1-(9Z-octadecenoyl)-2-(7Z,10Z-hexadecadienoyl)-3-O-beta-D-galactosyl-sn-glycerol <=> 2 H+ + 1-(9Z,12Z-octadecadienoyl)-2-(7Z,10Z-hexadecadienoyl)-3-O-beta-D-galactosyl-sn-glycerol
  1-(9Z,12Z,15Z-octadecatrienoyl)-2-(7Z-hexadecenoyl)-3-O-beta-D-galactosyl-sn-glycerol <=> 2 H+ + 1-(9Z,12Z,15Z-octadecatrienoyl)-2-(7Z,10Z-hexadecadienoyl)-3-O-beta-D-galactosyl-sn-glycerol
  1-(9Z-octadecenoyl)-2-(7Z,10Z,13Z-hexadecatrienoyl)-3-O-beta-D-galactosyl-sn-glycerol <=> 2 H+ + 1-(9Z,12Z-octadecadienoyl)-2-(7Z,10Z,13Z-hexadecatrienoyl)-3-O-beta-D-galactosyl-sn-glycerol
  1-18:1-2-16:0-digalactosyldiacylglycerol <=> 2 H+ + 1-18:2-2-16:0-digalactosyldiacylglycerol
  1-(9Z-octadecenoyl)-2-(7Z-hexadecenoyl)-3-O-beta-D-galactosyl-sn-glycerol, <=> 2 H+ + 1-(9Z,12Z-octadecadienoyl)-2-(7Z-hexadecenoyl)-3-O-beta-D-galactosyl-sn-glycerol
  1-(9Z-octadecenoyl)-2-(7Z-hexadecenoyl)-3-O-beta-D-galactosyl-sn-glycerol, <=> 2 H+ + 1-(9Z-octadecenoyl)-2-(7Z,10Z-hexadecadienoyl)-3-O-beta-D-galactosyl-sn-glycerol
  1-(9Z-octadecenoyl)-2-(3E-hexadecenoyl)-sn-glycero-3-phospho-(1'-sn-glycerol) <=> 2 H+ + 1-(9Z,12Z-octadecadienoyl)-2-(3E-hexadecenoyl)-sn-glycero-3-phospho-(1'-sn-glycerol)
  1-(9Z,12Z-octadecadienoyl)-2-(7Z-hexadecenoyl)-3-O-beta-D-galactosyl-sn-glycerol <=> 2 H+ + 1-(9Z,12Z-octadecadienoyl)-2-(7Z,10Z-hexadecadienoyl)-3-O-beta-D-galactosyl-sn-glycerol
  1-(9Z-octadecenoyl)-2-hexadecanoyl-3-O-beta-D-galactosyl-sn-glycerol <=> 2 H+ + 1-(9Z,12Z-octadecadienoyl)-2-hexadecanoyl-3-O-beta-D-galactosyl-sn-glycerol
  1-18:1-2-16:0-phosphatidylglycerol <=> 2 H+ + 1-(9Z,12Z-octadecadienoyl)-2-hexadecanoyl-sn-glycero-3-phospho-(1'-sn-glycerol)
Omega-3 fatty acid desaturase (EC 1.14.19.-)
  genes: 103593
  1,2-(9Z,12Z-octadecadienoyl)-3-O-beta-D-galactosyl-sn-glycerol <=> 2 H+ + 1-(9Z,12Z-octadecadienoyl)-2-(9Z,12Z,15Z-octadecatrienoyl)-3-O-beta-D-galactosyl-sn-glycerol
  1-16:0-2-18:2-digalactosyldiacylglycerol <=> 2 H+ + 1-16:0-2-18:3-digalactosyldiacylglycerol
  1-(9Z,12Z-octadecadienoyl)-2-hexadecanoyl-3-O-beta-D-galactosyl-sn-glycerol <=> 2 H+ + 1-(9Z,12Z,15Z-octadecatrienoyl)-2-hexadecanoyl-3-O-beta-D-galactosyl-sn-glycerol
  1-(9Z,12Z-octadecadienoyl)-2-(7Z,10Z-hexadecadienoyl)-3-O-beta-D-galactosyl-sn-glycerol <=> 2 H+ + 1-(9Z,12Z,15Z-octadecatrienoyl)-2-(7Z,10Z-hexadecadienoyl)-3-O-beta-D-galactosyl-sn-glycerol
  1-(9Z,12Z-octadecadienoyl)-2-(9Z,12Z,15Z-octadecatrienoyl)-3-O-beta-D-galactosyl-sn-glycerol <=> 2 H+ + 1,2-(9Z,12Z,15Z-octadecatrienoyl)-3-O-beta-D-galactosyl-sn-glycerol
  1-18:2-2-16:0-digalactosyldiacylglycerol <=> 2 H+ + 1-18:3-2-16:0-digalactosyldiacylglycerol
  1-(9Z,12Z-octadecenoyl)-2-(9Z,12Z,15Z-octadecatrienoyl)-3-O-[alpha-D-galactosyl-(1->6)-O-beta-D-galactosyl]-sn-glycerol <=> 2 H+ + 1,2-(9Z,12Z,15Z-octadecatrienoyl)-3-O-[alpha-D-galactosyl-(1->6)-O-beta-D-galactosyl]-sn-glycerol
  1,2-(9Z,12Z-octadecadienoyl)-3-O-[alpha-D-galactosyl-(1->6)-O-beta-D-galactosyl]-sn-glycerol <=> 2 H+ + 1-18:3-2-18:2-digalactosyldiacylglycerol
  1-(9Z,12Z-octadecadienoyl)-2-(7Z-hexadecenoyl)-3-O-beta-D-galactosyl-sn-glycerol <=> 2 H+ + 1-(9Z,12Z,15Z-octadecatrienoyl)-2-(7Z-hexadecenoyl)-3-O-beta-D-galactosyl-sn-glycerol
  1,2-(9Z,12Z-octadecadienoyl)-3-O-[alpha-D-galactosyl-(1->6)-O-beta-D-galactosyl]-sn-glycerol <=> 2 H+ + 1-(9Z,12Z-octadecenoyl)-2-(9Z,12Z,15Z-octadecatrienoyl)-3-O-[alpha-D-galactosyl-(1->6)-O-beta-D-galactosyl]-sn-glycerol
  1-(9Z,12Z-octadecadienoyl)-2-(7Z,10Z-hexadecadienoyl)-3-O-beta-D-galactosyl-sn-glycerol <=> 2 H+ + 1-(9Z,12Z-octadecadienoyl)-2-(7Z,10Z,13Z-hexadecatrienoyl)-3-O-beta-D-galactosyl-sn-glycerol
  1-(9Z,12Z-octadecadienoyl)-2-hexadecanoyl-sn-glycero-3-phospho-(1'-sn-glycerol) <=> 2 H+ + 1-(9Z,12Z,15Z-octadecatrienoyl)-2-hexadecanoyl-sn-glycero-3-phospho-(1'-sn-glycerol)
  1-(9Z,12Z,15Z-octadecatrienoyl)-2-(7Z,10Z-hexadecadienoyl)-3-O-beta-D-galactosyl-sn-glycerol <=> 2 H+ + 1-(9Z,12Z,15Z-octadecatrienoyl)-2-(7Z,10Z,13Z-hexadecatrienoyl)-3-O-beta-D-galactosyl-sn-glycerol
  1-(9Z,12Z-octadecadienoyl)-2-(3E-hexadecenoyl)-sn-glycero-3-phospho-(1'-sn-glycerol) <=> 2 H+ + 1-(9Z,12Z,15Z-octadecatrienoyl)-2-(3E-hexadecenoyl)-sn-glycero-3-phospho-(1'-sn-glycerol)
  1,2-(9Z,12Z-octadecadienoyl)-3-O-beta-D-galactosyl-sn-glycerol <=> 2 H+ + 1-18:3-2-18:2-monogalactosyldiacylglycerol
  1-18:3-2-18:2-monogalactosyldiacylglycerol <=> 2 H+ + 1,2-(9Z,12Z,15Z-octadecatrienoyl)-3-O-beta-D-galactosyl-sn-glycerol
  1-(9Z-octadecenoyl)-2-(7Z,10Z-hexadecadienoyl)-3-O-beta-D-galactosyl-sn-glycerol <=> 2 H+ + 1-(9Z-octadecenoyl)-2-(7Z,10Z,13Z-hexadecatrienoyl)-3-O-beta-D-galactosyl-sn-glycerol
  1-18:3-2-18:2-digalactosyldiacylglycerol <=> 2 H+ + 1,2-(9Z,12Z,15Z-octadecatrienoyl)-3-O-[alpha-D-galactosyl-(1->6)-O-beta-D-galactosyl]-sn-glycerol
  1-(9Z,12Z-octadecadienoyl)-2-(7Z,10Z,13Z-hexadecatrienoyl)-3-O-beta-D-galactosyl-sn-glycerol <=> 2 H+ + 1-(9Z,12Z,15Z-octadecatrienoyl)-2-(7Z,10Z,13Z-hexadecatrienoyl)-3-O-beta-D-galactosyl-sn-glycerol
Palmitoyl-monogalactosyldiacylglycerol delta-7 desaturase (EC 1.14.19.-)
  genes: 413328
  1-(9Z,12Z-octadecadienoyl)-2-hexadecanoyl-3-O-beta-D-galactosyl-sn-glycerol <=> 2 H+ + 1-(9Z,12Z-octadecadienoyl)-2-(7Z-hexadecenoyl)-3-O-beta-D-galactosyl-sn-glycerol
  1-(9Z,12Z,15Z-octadecatrienoyl)-2-hexadecanoyl-3-O-beta-D-galactosyl-sn-glycerol <=> 2 H+ + 1-(9Z,12Z,15Z-octadecatrienoyl)-2-(7Z-hexadecenoyl)-3-O-beta-D-galactosyl-sn-glycerol
  1-(9Z-octadecenoyl)-2-hexadecanoyl-3-O-beta-D-galactosyl-sn-glycerol <=> 2 H+ + 1-(9Z-octadecenoyl)-2-(7Z-hexadecenoyl)-3-O-beta-D-galactosyl-sn-glycerol,
Digalactosyldiacylglycerol synthase (EC 2.4.1.241)
  genes: 130585
  1-(9Z,12Z-octadecadienoyl)-2-hexadecanoyl-3-O-beta-D-galactosyl-sn-glycerol + UDP-D-galactopyranose <=> UDP + H+ + 1-18:2-2-16:0-digalactosyldiacylglycerol
  1-(9Z-octadecenoyl)-2-hexadecanoyl-3-O-beta-D-galactosyl-sn-glycerol + UDP-D-galactopyranose <=> UDP + H+ + 1-18:1-2-16:0-digalactosyldiacylglycerol
  1-(9Z,12Z,15Z-octadecatrienoyl)-2-hexadecanoyl-3-O-beta-D-galactosyl-sn-glycerol + UDP-D-galactopyranose <=> UDP + H+ + 1-18:3-2-16:0-digalactosyldiacylglycerol
Monogalactosyldiacylglycerol synthase (EC 2.4.1.46)
  genes: 271007
  UDP-galactose + 1,2-Diacyl-sn-glycerol <=> UDP + H+ + D-Galactosyl-12-diacyl-glycerols
UDP-sulfoquinovose:DAG sulfoquinovosyltransferase (EC 2.4.1.-)
  genes: 170091
  UDP-6-sulfoquinovose + 1,2-Diacyl-sn-glycerol <=> UDP + H+ + SULFOQUINOVOSYLDIACYLGLYCEROL

PlantSEED subsystem: Glycosylglycerides biosynthesis.
Class: Lipids
MetaCyc pathways covered: galactolipid biosynthesis I; glycolipid desaturation; sulfoquinovosyl diacylglycerol biosynthesis